Organism: Carica papaya
Source: MapMan bin assignment (PLAZA 5.0)

Genes assigned to this bin (1):
- Cpa.g.sc3.255

MapMan bin: Cell wall organisation > hemicellulose > xyloglucan > biosynthesis > galactosyltransferase (XLT2)
Identifier: 21.2.1.1.6
Parent bin: Cell wall organisation > hemicellulose > xyloglucan > biosynthesis
